5-phospho-alpha-D-ribose 1-diphosphate biosynthesis in Idiomarina xiamenensis 10-D-4

Class: Metabolic intermediate biosynthesis. Proteins placed by automatic annotation (unreviewed entries).

Sub-pathway: 5-phospho-alpha-D-ribose 1-diphosphate from D-ribose 5-phosphate (route I)
Step 1 of 1: ribose-phosphate diphosphokinase (EC 2.7.6.1). Genes: prs (A10D4_09279, K2JHG4)
  D-ribose 5-phosphate + ATP = 5-phospho-alpha-D-ribose 1-diphosphate + AMP + H(+) [RHEA:15609]
